Clusters of the STRING functional association network
Organism: Bacillus pumilus SAFR-032

Mixed, incl. Extracellular space, and LexA-binding, inner membrane-associated putative hydrolase: BPUM_RS06025, BPUM_RS19070, cdaS, BPUM_RS14955, BPUM_RS15960
Antiporter activity: BPUM_RS14170, BPUM_RS14180, BPUM_RS14185, BPUM_RS14190, BPUM_RS14195, mnhG
tRNA aminoacylation: metG, lysS, gltX, proS, serS, ileS, proS-2, aspS, hisS, valS, pheT, pheS, thrS-2, tyrS, leuS, argS
Cilium, and Bacterial chemotaxis: BPUM_RS01755, BPUM_RS02055, BPUM_0510, BPUM_0974, hag, BPUM_RS05900, motB, motA, BPUM_1284, BPUM_RS06555, flgB, flgC, fliE, fliF, fliG, fliH, fliI, fliJ, BPUM_RS07685, BPUM_RS07690, flgD, flgG, swrD, fliL, fliM, fliY, BPUM_RS07725, fliZ, fliP, fliQ, fliR, flhB, flhA, flhF, BPUM_RS07765, cheB, BPUM_RS07775, BPUM_RS07780, BPUM_RS07785, cheD, BPUM_RS07795, BPUM_RS10050, BPUM_RS10660, BPUM_RS12630, tlpB, BPUM_2788, BPUM_2789, BPUM_RS15800, fliS, fliD, flgL, flgK, BPUM_RS16320, BPUM_RS16325, BPUM_RS17685, BPUM_RS17815
Aminoacyl-tRNA synthetase, class I, conserved site, and prolyl-tRNA aminoacylation: metG, lysS, gltX, proS, ileS, proS-2, pheT, pheS, tyrS, leuS, argS
Cilium: hag, motB, motA, flgB, flgC, fliE, fliF, fliG, fliH, fliI, fliJ, BPUM_RS07685, BPUM_RS07690, flgD, flgG, fliL, fliM, fliY, fliZ, fliP, fliQ, fliR, flhB, flhA, flhF, BPUM_RS07765, BPUM_RS07795, fliS, fliD, flgL, flgK, BPUM_RS16320, BPUM_RS16325
Cilium: motB, motA, flgB, flgC, fliE, fliF, fliG, fliH, fliI, fliJ, BPUM_RS07685, BPUM_RS07690, flgD, flgG, fliL, fliM, fliY, fliZ, fliP, fliQ, fliR, flhB, flhA, fliS, fliD, flgL, flgK, BPUM_RS16320, BPUM_RS16325
Cilium: flgB, flgC, fliE, fliF, fliG, fliH, fliI, flgD, flgG, fliM, fliY, fliP, fliQ, fliR, flhB, flhA, fliS, fliD, flgL, flgK
Bacterial-type flagellum basal body, and Bacterial flagellum protein export: flgB, flgC, fliE, fliF, fliG, fliH, fliI, flgD, flgG, fliM, fliP, fliQ, fliR, flhB, flhA
Cytoskeletal motor activity, and Bacterial-type flagellum basal body, rod: flgB, flgC, fliE, fliF, fliG, fliH, fliI, flgD, flgG, fliM
Cytoskeletal motor activity: fliF, fliG, fliH, fliI, fliM
Bacterial-type flagellum basal body, rod, and Cytoskeletal motor activity: flgB, flgC, fliE, flgD, flgG
Bacterial flagellum protein export, and Cell projection assembly: fliP, fliQ, fliR, flhB, flhA
Aminoacyl-tRNA synthetase, class I, conserved site: metG, lysS, gltX, ileS, leuS, argS
Bacterial-type flagellum hook, and CheC-like family: fliY, fliS, fliD, flgL, flgK
Mixed, incl. MgtE, N-terminal domain superfamily, and Flagellar rotation: fliJ, BPUM_RS07685, BPUM_RS07690, fliL, fliZ
Bacterial chemotaxis: BPUM_RS01755, BPUM_RS02055, BPUM_0510, BPUM_0974, BPUM_RS05900, BPUM_1284, BPUM_RS06555, BPUM_RS07725, cheB, BPUM_RS07775, BPUM_RS07780, BPUM_RS07785, cheD, BPUM_RS10050, BPUM_RS10660, BPUM_RS12630, tlpB, BPUM_2788, BPUM_2789, BPUM_RS15800, BPUM_RS17815
Bacterial chemotaxis: BPUM_RS01755, BPUM_RS02055, BPUM_0510, BPUM_0974, BPUM_1284, BPUM_RS06555, BPUM_RS07725, cheB, BPUM_RS07775, BPUM_RS07780, BPUM_RS07785, cheD, BPUM_RS10050, BPUM_RS10660, BPUM_RS15800, BPUM_RS17815
Taxis, and MCP methyltransferase, CheR-type: BPUM_RS02055, BPUM_RS06555, BPUM_RS07725, cheB, BPUM_RS07775, BPUM_RS07780, BPUM_RS07785, cheD, BPUM_RS10050, BPUM_RS10660, BPUM_RS17815
CheW-like domain, and CheB methylesterase: BPUM_RS06555, cheB, BPUM_RS07775, BPUM_RS10050, BPUM_RS17815
Mixed, incl. Bacterial flagellum biogenesis, and PilZ domain: BPUM_RS10150, BPUM_RS15805, fliT, flaG, csrA, fliW, BPUM_RS15840, BPUM_RS15855, flgM, BPUM_RS15865
Mixed, incl. PilZ domain, and Sigma factor antagonist activity: BPUM_RS10150, BPUM_RS15840, BPUM_RS15855, flgM, BPUM_RS15865
Phosphorelay signal transduction system, and Photoreceptor activity: BPUM_RS01425, BPUM_RS01430, BPUM_RS01965, BPUM_RS01970, BPUM_RS01975, BPUM_RS02885, BPUM_RS04515, BPUM_RS04595, BPUM_RS04600, BPUM_RS06260, BPUM_RS08775, BPUM_RS08780, BPUM_RS12055, gerE, pnpS, BPUM_RS12705, desA, BPUM_RS12880, BPUM_RS12885, BPUM_RS12895, BPUM_RS12900, BPUM_RS12905, BPUM_RS12910, ytvA, BPUM_RS14090, BPUM_RS14750, BPUM_RS14755, BPUM_RS14905, BPUM_RS14910, BPUM_RS15035, BPUM_RS15040, BPUM_RS15075, degU, degS, BPUM_RS17045
Phosphorelay signal transduction system, and Photoreceptor activity: BPUM_RS01425, BPUM_RS01430, BPUM_RS01965, BPUM_RS01970, BPUM_RS01975, BPUM_RS02885, BPUM_RS04515, BPUM_RS04595, BPUM_RS04600, BPUM_RS06260, BPUM_RS08775, BPUM_RS08780, gerE, pnpS, BPUM_RS12705, desA, BPUM_RS12880, BPUM_RS12885, ytvA, BPUM_RS14090, BPUM_RS14750, BPUM_RS14755, BPUM_RS14905, BPUM_RS14910, BPUM_RS15035, BPUM_RS15040, BPUM_RS15075, degU, degS
Phosphorelay signal transduction system: BPUM_RS01425, BPUM_RS01430, BPUM_RS01965, BPUM_RS01970, BPUM_RS01975, BPUM_RS04515, BPUM_RS06260, BPUM_RS08775, BPUM_RS08780, pnpS, BPUM_RS12705, ytvA, BPUM_RS14090, BPUM_RS14750, BPUM_RS14755, BPUM_RS14905, BPUM_RS14910, BPUM_RS15035, BPUM_RS15040, BPUM_RS15075
Signal transduction histidine kinase, dimerisation/phosphoacceptor domain, and OmpR/PhoB-type DNA-binding domain: BPUM_RS01965, BPUM_RS01970, BPUM_RS01975, BPUM_RS04515, BPUM_RS06260, pnpS, BPUM_RS12705, ytvA, BPUM_RS14090, BPUM_RS14750, BPUM_RS14755, BPUM_RS14905, BPUM_RS14910, BPUM_RS15075
Motif C-terminal to PAS motifs (likely to contribute to PAS structural domain), and Phosphorelay response regulator activity: BPUM_RS01965, BPUM_RS01970, BPUM_RS01975, BPUM_RS04515, BPUM_RS06260, ytvA, BPUM_RS14905, BPUM_RS14910, BPUM_RS15075
Photoreceptor activity, and CheB methylesterase: BPUM_RS01975, BPUM_RS04515, BPUM_RS06260, ytvA
Transcription regulator LuxR, C-terminal, and Histidine kinase: BPUM_RS04595, BPUM_RS04600, gerE, degU, degS
Mixed, incl. Cupin, and LysE type translocator: BPUM_RS12055, BPUM_RS12895, BPUM_RS12900, BPUM_RS12905, BPUM_RS12910, BPUM_RS17045
Mixed, incl. Sigma factor PP2C-like phosphatases, and Anti-sigma factor antagonist activity: BPUM_RS02385, rsbS, BPUM_RS02395, BPUM_RS02400, BPUM_RS02405, rsbW, sigB, BPUM_RS02420
RNA polymerase sigma factor 54 interaction domain, and PAS fold: BPUM_RS02455, BPUM_RS06315, BPUM_RS06365, BPUM_RS06530, BPUM_RS09505, BPUM_RS09600, BPUM_RS10755, BPUM_RS15250, rpoN, BPUM_RS16655
RNA polymerase sigma factor 54 interaction domain: BPUM_RS02455, BPUM_RS09505, BPUM_RS09600, BPUM_RS10755, rpoN
PAS fold, and PAS fold-4: BPUM_RS06315, BPUM_RS06365, BPUM_RS06530, BPUM_RS15250, BPUM_RS16655
Mixed, incl. Microbody, and Submerged biofilm formation: BPUM_RS04485, BPUM_RS04490, BPUM_RS06570, BPUM_RS06575, BPUM_RS06580, fadH, BPUM_RS06590
Mixed, incl. PepSY domain, and EcsC protein: BPUM_RS02245, BPUM_RS02250, BPUM_RS02260, BPUM_RS02265, BPUM_RS06195, BPUM_1218, BPUM_RS06200, BPUM_RS06205, BPUM_RS06210, BPUM_RS06215, ykzD
Mixed, incl. PepSY domain, and Subtilisin Carlsberg-like catalytic domain: BPUM_RS06195, BPUM_1218, BPUM_RS06200, BPUM_RS06205, BPUM_RS06210, BPUM_RS06215
Mixed, incl. Glycosyl transferase family 2, and Protein glycosylation: BPUM_RS04085, BPUM_RS04090, BPUM_3149, BPUM_RS15680, BPUM_RS15685, BPUM_RS15690, BPUM_RS15695, BPUM_RS15700, BPUM_RS19480, BPUM_RS15710, BPUM_RS17195, BPUM_RS17200
glutaminyl-tRNA synthase (glutamine-hydrolyzing) activity: BPUM_RS01370, gatC-2, gatA, gatB, asnC
Mixed, incl. Protein glycosylation, and Cytochrome cd1-nitrite reductase-like, haem d1 domain superfamily: BPUM_RS15690, BPUM_RS15695, BPUM_RS15700, BPUM_RS19480, BPUM_RS15710
